L-isoleucine biosynthesis in Allomicrovenator marinus

Class: Amino-acid biosynthesis. Proteins placed by automatic annotation (unreviewed entries).

Sub-pathway: L-isoleucine from 2-oxobutanoate
Step 4 of 4: branched-chain-amino-acid transaminase (EC 2.6.1.42). Genes: ilvE (FRD01_08185, A0A5B8XPN5)
  L-leucine + 2-oxoglutarate = 4-methyl-2-oxopentanoate + L-glutamate [RHEA:18321]
  L-valine + 2-oxoglutarate = 3-methyl-2-oxobutanoate + L-glutamate [RHEA:24813]
  L-isoleucine + 2-oxoglutarate = (S)-3-methyl-2-oxopentanoate + L-glutamate [RHEA:24801]
